A KEGG organism pathway
Organism: Georgenia yuyongxinii (Prokaryotes > Bacteria > Actinomycetota > Georgenia)
The steps and any description are KEGG's general ones. This genome's genes are matched to them by orthology.

## Genes
  FE374_00065: peptidylprolyl isomerase [K03767; EC 5.2.1.8]

Name of this pathway: Viral life cycle - HIV-1 - Georgenia yuyongxinii
KEGG pathway gyu03250
Class: Genetic Information Processing > Information processing in viruses
